GDP-L-fucose biosynthesis via de novo pathway in Diacronema lutheri

Class: Nucleotide-sugar biosynthesis. Proteins placed by automatic annotation (unreviewed entries).

Other members. Genes: KFE25_008156 (A0A8J6C9R0)
